Lysine biosynthesis in Collinsella vaginalis
Subsystem of 1870987.3 (emmamglass/ProbioticsAndWomensHealth), a genome-scale metabolic model of Collinsella vaginalis. It holds 10 reactions and 10 genes.
The model file names no subsystems; reactions are grouped by the subsystem or pathway that their identifiers have in BiGG, VMH, KEGG or MetaCyc, so a group may be only a fragment of its pathway.
Identifiers like kbs:EPA93_25850 are KEGG genes, often of other species, which seem to stand in for this genome's matching genes.

- L-2-Aminoadipate + 2-Oxoglutarate <=> 2-Oxoadipate + L-Glutamate in the cytosol. 2-Aminoadipic Aminotransferase (EC 2.6.1.39), encoded by kbs:EPA93_25850 or blin:BLSMQ_0698 or pft:JBW_04222.
- 2-Oxoglutarate + N-Succinyl-L-2,6-diaminopimelate <=> N-Succinyl-L-2-amino-6-oxopimelate + L-Glutamate in the cytosol. N-Succinyl-L-2,6-Diaminoheptanedioate:2-Oxoglutarate Amino-Transferase (EC 2.6.1.17), no gene assigned.
- H2O + Succinyl-CoA + tetrahydrodipicolinate <=> N-Succinyl-L-2-amino-6-oxopimelate + CoA in the cytosol. Succinyl-Coa:2,3,4,5-Tetrahydropyridine-2,6-Dicarboxylate N-Succinyltransferase (EC 2.3.1.117), no gene assigned.
- N-Succinyl-L-2,6-diaminopimelate + H2O <=> LL-2,6-Diaminopimelate + Succinate in the cytosol. N-Succinyl-LL-2,6-diaminoheptanedioate amidohydrolase (EC 3.5.1.18), encoded by caer:CSV91_04235 or eyy:EGYY_01560 or ade:Adeh_3828.
- LL-2,6-Diaminopimelate <=> meso-2,6-Diaminopimelate in the cytosol. LL-2,6-Diaminoheptanedioate 2-epimerase (EC 5.1.1.7), no gene assigned.
- meso-2,6-Diaminopimelate + H+ => CO2 + L-Lysine in the cytosol. DAP-decarboxylase (EC 4.1.1.20), encoded by odi:ODI_R2449.
- ATP + meso-2,6-Diaminopimelate + UDP-N-acetylmuramoyl-L-alanyl-D-glutamate => UDP-N-acetylmuramoyl-L-alanyl-D-gamma-glutamyl-meso-2-6-diaminopimelate + ADP + Phosphate + H+ in the cytosol. Udp-N-Acetylmuramoyl-L-Alanyl-D-Glutamate:(L)-Meso-2,6-Diaminoheptanedioate Gamma-Ligase (Adp-Forming) (EC 6.3.2.13), no gene assigned.
- Ala-Ala + UDP-N-acetylmuramoyl-L-alanyl-D-gamma-glutamyl-meso-2-6-diaminopimelate + ATP <=> UDP-N-acetylmuramoyl-L-alanyl-D-glutamyl-6-carboxy-L-lysyl-D-alanyl- D-alanine + ADP + Phosphate + H+ in the cytosol. UDP-N-acetylmuramoyl-L-alanyl-D-glutamyl-meso-2,6-diaminopimeloyl-D-alanyl-D-alanine synthetase (EC 6.3.2.10, 6.3.2.15), encoded by caer:CSV91_01525 or halk:CUU95_12670 or net:Neut_0908.
- H2O + Acetyl-CoA + 2-Oxoglutarate => Homocitrate + CoA + H+ in the cytosol. Homocitrate Synthase (EC 2.3.3.14, 4.1.3.21), no gene assigned.
- Homoisocitrate + NAD => NADH + CO2 + 2-Oxoadipate in the cytosol. (1R,2S)-1-Hydroxybutane-1,2,4-Tricarboxylate:Nad+ Oxidoreductase (Decarboxylating) (EC 1.1.1.286, 1.1.1.87), no gene assigned.